Lipoprotein biosynthesis (signal peptide cleavage) in Orientia chuto str. Dubai

Class: Protein modification. Proteins placed by automatic annotation (unreviewed entries).

Other members. Genes: lspA (OCHUTO_0769, A0A0F3MIR9)
